AMP biosynthesis via salvage pathway in Polynucleobacter cosmopolitanus

Class: Purine metabolism. Proteins placed by automatic annotation (unreviewed entries).

Sub-pathway: AMP from ADP
Step 1 of 1: adenylate kinase (EC 2.7.4.3). Genes: adk (AOC33_04000, A0A229FW84)
  AMP + ATP = 2 ADP [RHEA:12973]
